# Nitrogen metabolism - Gloeobacter kilaueensis
KEGG pathway glj00910
Organism: Gloeobacter kilaueensis (Prokaryotes > Bacteria > Cyanobacteriota > Gloeobacter)
The steps and any description are KEGG's general ones. This genome's genes are matched to them by orthology.
Class: Metabolism > Energy metabolism

Assimilatory nitrate reduction, nitrate => ammonia (module M00531, complete in this genome)
Step 1: Nitrate => Nitrite. Nitrite + H2O + 2 Oxidized ferredoxin <=> Nitrate + 2 Reduced ferredoxin (R00791, EC 1.7.7.2). Catalysed by ferredoxin-nitrate reductase: narB (GKIL_4193).
Step 2: Nitrite => Ammonia. Ammonia + 2 H2O + 6 Oxidized ferredoxin <=> Nitrite + 6 Reduced ferredoxin + 6 H+ (R00790, EC 1.7.7.1). Catalysed by ferredoxin-nitrite reductase: nirA (GKIL_0321).

Further reactions
* Ammonia => L-Glutamine. ATP + L-Glutamate + Ammonia <=> ADP + Orthophosphate + L-Glutamine (R00253, EC 6.3.1.2). Catalysed by glutamine synthetase: glnA (GKIL_1451).
* L-Glutamine => L-Glutamate. 2 L-Glutamate + 2 Oxidized ferredoxin <=> L-Glutamine + 2-Oxoglutarate + 2 Reduced ferredoxin + 2 H+ (R00021, EC 1.4.7.1). Catalysed by glutamate synthase (ferredoxin): gltS (GKIL_0118).
* L-Glutamate <=> Ammonia. L-Glutamate + NAD+ + H2O <=> 2-Oxoglutarate + Ammonia + NADH + H+ (R00243, EC 1.4.1.3). Catalysed by glutamate dehydrogenase (NAD(P)+): gdhA (GKIL_2306).
* L-Glutamate <=> Ammonia. L-Glutamate + NADP+ + H2O <=> 2-Oxoglutarate + Ammonia + NADPH + H+ (R00248, EC 1.4.1.3). Catalysed by glutamate dehydrogenase (NAD(P)+): gdhA.
* CO2 => HCO3-. HCO3- + H+ <=> CO2 + H2O (R10092, EC 4.2.1.1). Catalysed by carbonic anhydrase: cynT (GKIL_4211).

Other genes on the map
* nrtA (GKIL_4197): ABC-type nitrate/sulfonate/bicarbonate transport systems, periplasmic component [K15576]
* nrtA (GKIL_4209): nitrate-binding proteint [K15576]
* nrtB (GKIL_4196): nitrate ABC transporter inner membrane subunit [K15577]
* nrtB (GKIL_4210): nitrate ABC transporter inner membrane subunit [K15577]
* nrtC (GKIL_4195): nitrate ABC transporter, ATPase subunits C and D [K15578; EC 7.3.2.4]
* nrtC (GKIL_4194): nitrate ABC transporter, ATPase subunits C and D [K15579]

Modules complete in this genome
* Assimilatory nitrate reduction, nitrate => ammonia (M00531)
